Siroheme biosynthesis in Embleya hyalina

Class: Porphyrin-containing compound metabolism. Proteins placed by automatic annotation (unreviewed entries).

Sub-pathway: sirohydrochlorin from precorrin-2
Step 1 of 1: precorrin-2 dehydrogenase (EC 1.3.1.76). Genes: cysG (EHYA_01523, A0A401YGY5)
  precorrin-2 + NAD(+) = sirohydrochlorin + NADH + 2 H(+) [RHEA:15613]
